Pyridoxal 5'-phosphate salvage in Anabarilius grahami

Class: Cofactor metabolism. Proteins placed by automatic annotation (unreviewed entries).

Sub-pathway: pyridoxal 5'-phosphate from pyridoxal
Step 1 of 1: pyridoxal kinase (EC 2.7.1.35). Genes: DPX16_21663 (A0A3N0YJS6)
  pyridoxal + ATP = pyridoxal 5'-phosphate + ADP + H(+) [RHEA:10224]
  pyridoxamine + ATP = pyridoxamine 5'-phosphate + ADP + H(+) [RHEA:25104]
  pyridoxine + ATP = pyridoxine 5'-phosphate + ADP + H(+) [RHEA:25108]
Step 1 of 1: pyridoxal kinase (EC 2.7.1.35). Genes: DPX16_12763 (A0A3N0Z9G4)
  pyridoxal + ATP = pyridoxal 5'-phosphate + ADP + H(+) [RHEA:10224]
  pyridoxine + ATP = pyridoxine 5'-phosphate + ADP + H(+) [RHEA:25108]
  pyridoxamine + ATP = pyridoxamine 5'-phosphate + ADP + H(+) [RHEA:25104]
